# External stimuli response > gravity > sensing and signalling > transcription factor (SCR)

Organism: Capsicum annuum
Source: MapMan bin assignment (PLAZA 5.0)

Genes assigned to this bin (1):
- CAN.G455.3

Identifier: 26.3.1.5
Parent bin: External stimuli response > gravity > sensing and signalling
